Pathway: Glycine, serine and threonine metabolism - Arthrobacter woluwensis
KEGG pathway aww00260
Organism: Arthrobacter woluwensis (Prokaryotes > Bacteria > Actinomycetota > Arthrobacter)
The steps and any description are KEGG's general ones. This genome's genes are matched to them by orthology.
Only part of this genome's gene assignments is listed here.
Class: Metabolism > Amino acid metabolism

Serine is derived from 3-phospho-D-glycerate, an intermediate of glycolysis, and glycine is derived from serine. Threonine is an essential amino acid, which animals cannot synthesize. In bacteria and plants, threonine is derived from aspartate.

Glycine cleavage system (module M00621, complete in this genome):
Step 1: Glycine + Lipoylprotein <=> [Protein]-S8-aminomethyldihydrolipoyllysine + CO2 (R03425, EC 1.4.4.2). Catalysed by glycine cleavage system P protein (glycine dehydrogenase): gcvP (G8758_00420).
Step 2: [Protein]-S8-aminomethyldihydrolipoyllysine + Tetrahydrofolate <=> Dihydrolipoylprotein + 5,10-Methylenetetrahydrofolate + Ammonia (R04125, EC 2.1.2.10). Catalysed by glycine cleavage system T protein (aminomethyltransferase): gcvT (G8758_00425).
Step 3: Dihydrolipoylprotein => Lipoylprotein. Dihydrolipoylprotein + NAD+ <=> Lipoylprotein + NADH + H+ (R03815, EC 1.8.1.4). Catalysed by dihydrolipoyl dehydrogenase: lpdA (G8758_04080).
Step 4: From the substrate of step 2: Glycine + Tetrahydrofolate => Ammonia + 5,10-Methylenetetrahydrofolate. Glycine + Tetrahydrofolate + NAD+ <=> 5,10-Methylenetetrahydrofolate + Ammonia + CO2 + NADH + H+ (R01221, EC 1.4.1.27). Catalysed by glycine cleavage system P protein (glycine dehydrogenase): gcvP; dihydrolipoyl dehydrogenase: lpdA; glycine cleavage system T protein (aminomethyltransferase): gcvT; glycine cleavage system H protein: gcvH (G8758_00380), gcvH (G8758_03630).

Serine biosynthesis, glycerate-3P => serine (module M00020, partly present):
Step 1: 3-Phospho-D-glycerate <=> 3-Phosphonooxypyruvate. 3-Phospho-D-glycerate + NAD+ <=> 3-Phosphonooxypyruvate + NADH + H+ (R01513, EC 1.1.1.95). Catalysed by D-3-phosphoglycerate dehydrogenase / 2-oxoglutarate reductase: G8758_07815.
Step 2: 3-Phosphonooxypyruvate <=> O-Phospho-L-serine. Reaction R04173.
Step 3: O-Phospho-L-serine => L-Serine. O-Phospho-L-serine + H2O <=> L-Serine + Orthophosphate (R00582, EC 3.1.3.3). Catalysed by phosphoserine phosphatase: serB (G8758_05970).

Further reactions:
  4-Phospho-L-aspartate => L-Aspartate 4-semialdehyde. L-Aspartate 4-semialdehyde + Orthophosphate + NADP+ <=> 4-Phospho-L-aspartate + NADPH + H+ (R02291, EC 1.2.1.11). Catalysed by aspartate-semialdehyde dehydrogenase: asd (G8758_10280).
  L-Aspartate 4-semialdehyde <=> L-Homoserine. L-Homoserine + NAD+ <=> L-Aspartate 4-semialdehyde + NADH + H+ (R01773, EC 1.1.1.3). Catalysed by homoserine dehydrogenase: G8758_08225.
  L-Aspartate 4-semialdehyde <=> L-Homoserine. L-Homoserine + NADP+ <=> L-Aspartate 4-semialdehyde + NADPH + H+ (R01775, EC 1.1.1.3). Catalysed by homoserine dehydrogenase: G8758_08225.
  Sarcosine => Glycine. Sarcosine + H2O + Oxygen <=> Glycine + Formaldehyde + Hydrogen peroxide (R00610, EC 1.5.3.1). Catalysed by sarcosine oxidase: solA (G8758_11415); sarcosine oxidase, subunit alpha: G8758_07175; sarcosine oxidase, subunit gamma: G8758_07170.
  Sarcosine => Glycine. Sarcosine + Tetrahydrofolate + Oxygen <=> Glycine + 5,10-Methylenetetrahydrofolate + Hydrogen peroxide (R12967, EC 1.5.3.24). Catalysed by sarcosine oxidase, subunit alpha: G8758_07175; sarcosine oxidase, subunit gamma: G8758_07170.
  Choline => Betaine aldehyde. Choline + Acceptor <=> Betaine aldehyde + Reduced acceptor (R01025, EC 1.1.99.1). Catalysed by choline dehydrogenase: betA (G8758_07225).
  Aminoacetone => Methylglyoxal. Aminoacetone + H2O + Oxygen <=> Methylglyoxal + Ammonia + Hydrogen peroxide (R02529, EC 1.4.3.21). Catalysed by primary-amine oxidase: G8758_06080, G8758_15580.
  L-Threonine => L-2-Amino-3-oxobutanoic acid. L-Threonine + NAD+ <=> L-2-Amino-3-oxobutanoic acid + NADH + H+ (R01465, EC 1.1.1.103). Catalysed by threonine 3-dehydrogenase: tdh (G8758_02030).
  L-Serine => L-Tryptophan. L-Serine + Indoleglycerol phosphate <=> L-Tryptophan + D-Glyceraldehyde 3-phosphate + H2O (R02722, EC 4.2.1.20). Catalysed by tryptophan synthase alpha chain: G8758_05520; tryptophan synthase beta chain: trpB (G8758_05525).
  D-Glycerate => 2-Phospho-D-glycerate. D-Glycerate + ATP <=> 2-Phospho-D-glycerate + ADP (R08572, EC 2.7.1.165). Catalysed by glycerate 2-kinase: G8758_11920.
  2-Phospho-D-glycerate <=> 3-Phospho-D-glycerate (R01518, EC 5.4.2.11). Catalysed by 2,3-bisphosphoglycerate-dependent phosphoglycerate mutase: G8758_16750.

Modules complete in this genome:
  Glycine cleavage system (M00621)
  Betaine degradation, bacteria, betaine => pyruvate (M00975)
